Phosphatidylglycerol biosynthesis in Moniliophthora roreri MCA 2997

Class: Phospholipid metabolism. Proteins placed by automatic annotation (unreviewed entries).

Sub-pathway: phosphatidylglycerol from CDP-diacylglycerol
Step 1 of 2: CDP-diacylglycerol--glycerol-3-phosphate 1-phosphatidyltransferase (EC 2.7.8.5). Genes: Moror_693 (V2XR06)
  a CDP-1,2-diacyl-sn-glycerol + sn-glycerol 3-phosphate = a 1,2-diacyl-sn-glycero-3-phospho-(1'-sn-glycero-3'-phosphate) + CMP + H(+) [RHEA:12593]
